L-histidine biosynthesis in Zoogloea dura

Class: Amino-acid biosynthesis. Proteins placed by automatic annotation (unreviewed entries).

Sub-pathway: L-histidine from 5-phospho-alpha-D-ribose 1-diphosphate
Step 1 of 9: ATP phosphoribosyltransferase (EC 2.4.2.17). Genes: hisG (HHL15_14480, A0A848G400)
  1-(5-phospho-beta-D-ribosyl)-ATP + diphosphate = 5-phospho-alpha-D-ribose 1-diphosphate + ATP [RHEA:18473]
Step 2 of 9: phosphoribosyl-ATP diphosphatase (EC 3.6.1.31). Genes: hisE (HHL15_14670, A0A848G7U8)
  1-(5-phospho-beta-D-ribosyl)-ATP + H2O = 1-(5-phospho-beta-D-ribosyl)-5'-AMP + diphosphate + H(+) [RHEA:22828]
Step 3 of 9: phosphoribosyl-AMP cyclohydrolase (EC 3.5.4.19); phosphoribosyl-ATP diphosphatase (EC 3.6.1.31). Genes: hisI (HHL15_02070, A0A848G089), hisI (HHL15_14665, A0A848G6Y8)
  1-(5-phospho-beta-D-ribosyl)-5'-AMP + H2O = 1-(5-phospho-beta-D-ribosyl)-5-[(5-phospho-beta-D-ribosylamino)methylideneamino]imidazole-4-carboxamide [RHEA:20049]
  1-(5-phospho-beta-D-ribosyl)-ATP + H2O = 1-(5-phospho-beta-D-ribosyl)-5'-AMP + diphosphate + H(+) [RHEA:22828]
Step 4 of 9: 1-(5-phosphoribosyl)-5-[(5-phosphoribosylamino)methylideneamino]imidazole-4-carboxamide isomerase (EC 5.3.1.16). Genes: hisA (HHL15_14655, A0A848G737)
  1-(5-phospho-beta-D-ribosyl)-5-[(5-phospho-beta-D-ribosylamino)methylideneamino]imidazole-4-carboxamide = 5-[(5-phospho-1-deoxy-D-ribulos-1-ylimino)methylamino]-1-(5-phospho-beta-D-ribosyl)imidazole-4-carboxamide [RHEA:15469]
Step 5 of 9: imidazole glycerol-phosphate synthase (EC 4.3.2.10). Genes: hisF (HHL15_14660, A0A848G9C4)
  5-[(5-phospho-1-deoxy-D-ribulos-1-ylimino)methylamino]-1-(5-phospho-beta-D-ribosyl)imidazole-4-carboxamide + L-glutamine = D-erythro-1-(imidazol-4-yl)glycerol 3-phosphate + 5-amino-1-(5-phospho-beta-D-ribosyl)imidazole-4-carboxamide + L-glutamate + H(+) [RHEA:24793]
Step 5 of 9: imidazole glycerol-phosphate synthase (EC 4.3.2.10); glutaminase (EC 3.5.1.2). Genes: hisH (HHL15_14650, A0A848GBW3)
  5-[(5-phospho-1-deoxy-D-ribulos-1-ylimino)methylamino]-1-(5-phospho-beta-D-ribosyl)imidazole-4-carboxamide + L-glutamine = D-erythro-1-(imidazol-4-yl)glycerol 3-phosphate + 5-amino-1-(5-phospho-beta-D-ribosyl)imidazole-4-carboxamide + L-glutamate + H(+) [RHEA:24793]
  L-glutamine + H2O = L-glutamate + NH4(+) [RHEA:15889]
Step 6 of 9: imidazoleglycerol-phosphate dehydratase (EC 4.2.1.19). Genes: hisB (HHL15_14645, A0A848G6V8)
  D-erythro-1-(imidazol-4-yl)glycerol 3-phosphate = 3-(imidazol-4-yl)-2-oxopropyl phosphate + H2O [RHEA:11040]
Step 7 of 9: histidinol-phosphate transaminase (EC 2.6.1.9). Genes: hisC (HHL15_09980, A0A848G4I3), hisC (HHL15_14640, A0A848G6M3)
  L-histidinol phosphate + 2-oxoglutarate = 3-(imidazol-4-yl)-2-oxopropyl phosphate + L-glutamate [RHEA:23744]
Step 9 of 9: histidinol dehydrogenase (EC 1.1.1.23). Genes: hisD (HHL15_14485, A0A848G404)
  L-histidinol + 2 NAD(+) + H2O = L-histidine + 2 NADH + 3 H(+) [RHEA:20641]

Not placed at a step:
Other members. Genes: hisZ (HHL15_00275, A0A848FZJ9)
